A KEGG organism pathway
Organism: Candidatus Formimonas warabiya (Prokaryotes > Bacteria > Clostridia > Formimonas)
Genes are placed on KEGG's reference pathway by orthology. The organism may not use every step.

Genes
DCMF_05105: DNA mismatch repair protein MutS [K03555]
DCMF_03180: endonuclease MutS2 [K07456]
DCMF_20865: hypothetical protein [K07456]
DCMF_05120: hypothetical protein [K03572]
DCMF_00120: ATP-dependent DNA helicase PcrA [K03657; EC 5.6.2.4]
DCMF_05300: DNA helicase UvrD [K03657; EC 5.6.2.4]
DCMF_19510: hypothetical protein [K03657; EC 5.6.2.4]
DCMF_03970: exodeoxyribonuclease VII small subunit [K03602; EC 3.1.11.6]
DCMF_03400: single-stranded-DNA-specific exonuclease RecJ [K07462; EC 3.1.-.-]
DCMF_16990: single-stranded DNA-binding protein [K03111]
DCMF_01765: DNA polymerase III subunit alpha [K02337; EC 2.7.7.7]
DCMF_06815: DNA polymerase III subunit alpha [K03763; EC 2.7.7.7]
DCMF_18055: DNA polymerase III subunit beta [K02338; EC 2.7.7.7]
DCMF_18215: hypothetical protein [K02343; EC 2.7.7.7]
DCMF_11820: DNA polymerase III subunit delta [K02340; EC 2.7.7.7]
DCMF_18435: hypothetical protein [K02341; EC 2.7.7.7]
DCMF_07085: hypothetical protein [K02342; EC 2.7.7.7]
DCMF_00125: DNA ligase (NAD(+)) LigA [K01972; EC 6.5.1.2]

The pathway described above: Mismatch repair - Candidatus Formimonas warabiya
KEGG pathway fwa03430
Class: Genetic Information Processing > Replication and repair

DNA mismatch repair (MMR) is a highly conserved biological pathway that plays a key role in maintaining genomic stability. MMR corrects DNA mismatches generated during DNA replication, thereby preventing mutations from becoming permanent in dividing cells. MMR also suppresses homologous recombination and was recently shown to play a role in DNA damage signaling. Defects in MMR are associated with genome-wide instability, predisposition to certain types of cancer including HNPCC, resistance to certain chemotherapeutic agents, and abnormalities in meiosis and sterility in mammalian systems. The Escherichia coli MMR pathway has been extensively studied and is well characterized. In E. coli, the mismatch-activated MutS-MutL-ATP complex licenses MutH to incise the nearest unmethylated GATC sequence. UvrD and an exonuclease generate a gap. This gap is filled by pol III and DNA ligase. The GATC sites are then methylated by Dam. Several human MMR proteins have been identified based on their homology to E. coli MMR proteins. These include human homologs of MutS and MutL. Although E. coli MutS and MutL proteins are homodimers, human MutS and MutL homologs are heterodimers. The role of hemimethylated dGATC sites as a signal for strand discrimination is not conserved from E. coli to human. Human MMR is presumed to be nick-directed in vivo, and is thought to discriminate daughter and template strands using a strand-specific nick.
